Pathway: Limonene and pinene degradation - Gordonia amarae
KEGG pathway gam00903
Organism: Gordonia amarae (Prokaryotes > Bacteria > Actinomycetota > Gordonia)
Projected from a reference pathway through KEGG orthologs, so not all of it need apply to this organism.
Only part of this genome's gene assignments is listed here.
Class: Metabolism > Metabolism of terpenoids and polyketides

Reactions
  (3S,6R)-6-Isopropenyl-3-methyl-2-oxo-oxepanone => (5R)-6-Hydroxy-5-isopropenyl-2-methylhexanoate. (3S,6R)-6-Isopropenyl-3-methyl-2-oxo-oxepanone + H2O <=> (5R)-6-Hydroxy-5-isopropenyl-2-methylhexanoate (R06391, EC 3.1.1.83). Catalysed by epsilon-lactone hydrolase: GII34_11515, GII34_20600, GII34_22965.
  (4R,7R)-4-Isopropenyl-7-methyl-2-oxo-oxepanone => (3R)-6-Hydroxy-3-isopropenyl-heptanoate. (4R,7R)-4-Isopropenyl-7-methyl-2-oxo-oxepanone + H2O <=> (3R)-6-Hydroxy-3-isopropenyl-heptanoate (R06390, EC 3.1.1.83). Catalysed by epsilon-lactone hydrolase: GII34_11515, GII34_20600, GII34_22965.
  Perillyl aldehyde => Perillic acid. Perillyl aldehyde + H2O + NAD+ <=> Perillic acid + NADH + H+ (R06366, EC 1.2.1.3). Catalysed by aldehyde dehydrogenase (NAD+): GII34_03595, GII34_05165, GII34_06975, GII34_07470, GII34_07510, GII34_09830, GII34_13220, GII34_13240, GII34_18295, GII34_18575, GII34_19740, GII34_19815.
  (3S,6S)-6-Isopropenyl-3-methyl-2-oxo-oxepanone => (5S)-6-Hydroxy-5-isopropenyl-2-methylhexanoate. (3S,6S)-6-Isopropenyl-3-methyl-2-oxo-oxepanone + H2O <=> (5S)-6-Hydroxy-5-isopropenyl-2-methylhexanoate (R06393, EC 3.1.1.83). Catalysed by epsilon-lactone hydrolase: GII34_11515, GII34_20600, GII34_22965.
  (4S,7R)-4-Isopropenyl-7-methyl-2-oxo-oxepanone => (3S)-6-Hydroxy-3-isopropenyl-heptanoate. (4S,7R)-4-Isopropenyl-7-methyl-2-oxo-oxepanone + H2O <=> (3S)-6-Hydroxy-3-isopropenyl-heptanoate (R06392, EC 3.1.1.83). Catalysed by epsilon-lactone hydrolase: GII34_11515, GII34_20600, GII34_22965.
  (R)-Limonene => Limonene-1,2-epoxide. (R)-Limonene + NADH + Oxygen + H+ <=> Limonene-1,2-epoxide + NAD+ + H2O (R06398, EC 1.14.13.107). Catalysed by limonene 1,2-monooxygenase: GII34_20715.
  (S)-Limonene => (4S)-Limonene-1,2-epoxide. (S)-Limonene + NADH + H+ + Oxygen <=> (4S)-Limonene-1,2-epoxide + NAD+ + H2O (R09385, EC 1.14.13.107). Catalysed by limonene 1,2-monooxygenase: GII34_20715.
  (S)-Limonene => (4S)-Limonene-1,2-epoxide. (S)-Limonene + NADPH + Oxygen + H+ <=> (4S)-Limonene-1,2-epoxide + NADP+ + H2O (R09389, EC 1.14.13.107). Catalysed by limonene 1,2-monooxygenase: GII34_20715.
  (R)-Limonene => Limonene-1,2-epoxide. (R)-Limonene + NADPH + Oxygen + H+ <=> Limonene-1,2-epoxide + NADP+ + H2O (R09393, EC 1.14.13.107). Catalysed by limonene 1,2-monooxygenase: GII34_20715.
